7-cyano-7-deazaguanine biosynthesis in Streptococcus mutans UA159

Class: Purine metabolism. Proteins placed by automatic annotation (unreviewed entries).

Member: 6-carboxytetrahydropterin synthase (EC 4.1.2.50). Genes: SMU_917c (Q8DUK8)
  7,8-dihydroneopterin 3'-triphosphate + H2O = 6-carboxy-5,6,7,8-tetrahydropterin + triphosphate + acetaldehyde + 2 H(+) [RHEA:27966]
Member: 7-carboxy-7-deazaguanine synthase (EC 4.3.99.3). Genes: queE (SMU_916c, Q8DUK9)
  6-carboxy-5,6,7,8-tetrahydropterin + H(+) = 7-carboxy-7-carbaguanine + NH4(+) [RHEA:27974]
